A KEGG organism pathway
Organism: Anopheles moucheti (Eukaryotes > Animals > Insects > Diptera)
Genes are placed on KEGG's reference pathway by orthology. The organism may not use every step.
Only part of this genome's gene assignments is listed here.

[Reactions]
1D-myo-Inositol 3-phosphate => myo-Inositol. 1D-myo-Inositol 3-phosphate + H2O <=> myo-Inositol + Orthophosphate (R01187, EC 3.1.3.25). Catalysed by myo-inositol-1(or 4)-monophosphatase: 128305882.
myo-Inositol + CDP-diacylglycerol => 1-Phosphatidyl-D-myo-inositol. CDP-diacylglycerol + myo-Inositol <=> CMP + 1-Phosphatidyl-D-myo-inositol (R01802, EC 2.7.8.11). Catalysed by CDP-diacylglycerol--inositol 3-phosphatidyltransferase: Pis (128296685).
1-Phosphatidyl-D-myo-inositol => 1,2-Diacyl-sn-glycerol + Inositol 1-phosphate. 1-Phosphatidyl-D-myo-inositol + H2O <=> Inositol 1-phosphate + 1,2-Diacyl-sn-glycerol (R03332, EC 3.1.4.11). Catalysed by phosphatidylinositol phospholipase C, gamma-1: sl (128303280); phosphatidylinositol phospholipase C, beta: Plc21C (128305570), norpA (128309931); phosphatidylinositol phospholipase C, epsilon: 128299755.
Inositol 1-phosphate => myo-Inositol. Inositol 1-phosphate + H2O <=> myo-Inositol + Orthophosphate (R01185, EC 3.1.3.25). Catalysed by myo-inositol-1(or 4)-monophosphatase: 128305882.
1,2-Diacyl-sn-glycerol => Phosphatidate. ATP + 1,2-Diacyl-sn-glycerol <=> ADP + Phosphatidate (R02240, EC 2.7.1.107). Catalysed by diacylglycerol kinase (ATP): 128298451, 128299661, Dgkepsilon (128303642), Dgk (128305845), rdgA (128306417).
Phosphatidate => CDP-diacylglycerol. CTP + Phosphatidate <=> Diphosphate + CDP-diacylglycerol (R01799, EC 2.7.7.41). Catalysed by phosphatidate cytidylyltransferase: Cds (128305530).
1-Phosphatidyl-D-myo-inositol => 1-Phosphatidyl-1D-myo-inositol 4-phosphate. ATP + 1-Phosphatidyl-D-myo-inositol <=> ADP + 1-Phosphatidyl-1D-myo-inositol 4-phosphate (R03361, EC 2.7.1.67). Catalysed by phosphatidylinositol 4-kinase A: Pi4KIIIalpha (128301562); phosphatidylinositol 4-kinase type 2: Pi4KIIalpha (128309884); phosphatidylinositol 4-kinase B: fwd (128300555).
1-Phosphatidyl-1D-myo-inositol 4-phosphate => 1-Phosphatidyl-D-myo-inositol 4,5-bisphosphate. ATP + 1-Phosphatidyl-1D-myo-inositol 4-phosphate <=> ADP + 1-Phosphatidyl-D-myo-inositol 4,5-bisphosphate (R03469, EC 2.7.1.68). Catalysed by 1-phosphatidylinositol-4-phosphate 5-kinase: PIP5K59B (128305166).
1-Phosphatidyl-D-myo-inositol 4,5-bisphosphate => D-myo-Inositol 1,4,5-trisphosphate + 1,2-Diacyl-sn-glycerol. 1-Phosphatidyl-D-myo-inositol 4,5-bisphosphate + H2O <=> D-myo-Inositol 1,4,5-trisphosphate + 1,2-Diacyl-sn-glycerol (R03435, EC 3.1.4.11). Catalysed by phosphatidylinositol phospholipase C, gamma-1: sl; phosphatidylinositol phospholipase C, beta: Plc21C, norpA; phosphatidylinositol phospholipase C, epsilon: 128299755.
1D-myo-Inositol 1,4-bisphosphate => myo-Inositol 4-phosphate. 1D-myo-Inositol 1,3,4-trisphosphate + H2O <=> D-myo-Inositol 3,4-bisphosphate + Orthophosphate (R03427, EC 3.1.3.57). Catalysed by inositol polyphosphate 1-phosphatase: Ipp (128307461).
myo-Inositol 4-phosphate => myo-Inositol. myo-Inositol 4-phosphate + H2O <=> myo-Inositol + Orthophosphate (R01186, EC 3.1.3.25). Catalysed by myo-inositol-1(or 4)-monophosphatase: 128305882.
D-myo-Inositol 1,4,5-trisphosphate => 1D-myo-Inositol 1,3,4,5-tetrakisphosphate. ATP + D-myo-Inositol 1,4,5-trisphosphate <=> ADP + 1D-myo-Inositol 1,3,4,5-tetrakisphosphate (R03433, EC 2.7.1.127). Catalysed by 1D-myo-inositol-triphosphate 3-kinase: IP3K1 (128301905), 128309917.
1D-myo-Inositol 1,3,4-trisphosphate => D-myo-Inositol 3,4-bisphosphate. 1D-myo-Inositol 1,4-bisphosphate + H2O <=> myo-Inositol 4-phosphate + Orthophosphate (R03393, EC 3.1.3.57). Catalysed by inositol polyphosphate 1-phosphatase: Ipp.
1D-myo-Inositol 1,3,4,6-tetrakisphosphate => 1D-myo-Inositol 1,3,4,5,6-pentakisphosphate. ATP + 1D-myo-Inositol 1,3,4,6-tetrakisphosphate <=> ADP + 1D-myo-Inositol 1,3,4,5,6-pentakisphosphate (R03478, EC 2.7.1.140). Catalysed by inositol-polyphosphate multikinase: 128306097, 128310532.
1D-myo-Inositol 1,3,4,5,6-pentakisphosphate => Phytic acid. Phytic acid + ADP <=> 1D-myo-Inositol 1,3,4,5,6-pentakisphosphate + ATP (R05202, EC 2.7.1.158). Catalysed by inositol-pentakisphosphate 2-kinase: Ipk1 (128300725).
Phytic acid => 1-Diphosinositol pentakisphosphate. ATP + Phytic acid <=> ADP + 1-Diphosinositol pentakisphosphate (R05799, EC 2.7.4.24). Catalysed by inositol-hexakisphosphate/diphosphoinositol-pentakisphosphate 1-kinase: l(1)G0196 (128307246).
1-Diphosinositol pentakisphosphate => 1D-myo-Inositol 1,5-bis(diphosphate) 2,3,4,6-tetrakisphosphate. ATP + 1-Diphosinositol pentakisphosphate <=> ADP + 1D-myo-Inositol 1,5-bis(diphosphate) 2,3,4,6-tetrakisphosphate (R10548, EC 2.7.4.21). Catalysed by inositol-hexakisphosphate 5-kinase: Ip6k (128297402).
Phytic acid => 5-PP-InsP5. ATP + Phytic acid <=> ADP + 5-PP-InsP5 (R09087, EC 2.7.4.21). Catalysed by inositol-hexakisphosphate 5-kinase: Ip6k.
5-PP-InsP5 => 1D-myo-Inositol 1,5-bis(diphosphate) 2,3,4,6-tetrakisphosphate. ATP + 5-PP-InsP5 <=> ADP + 1D-myo-Inositol 1,5-bis(diphosphate) 2,3,4,6-tetrakisphosphate (R08964, EC 2.7.4.24). Catalysed by inositol-hexakisphosphate/diphosphoinositol-pentakisphosphate 1-kinase: l(1)G0196.
1D-myo-Inositol 1,3,4-trisphosphate => D-myo-Inositol 1,3-bisphosphate. 1D-myo-Inositol 1,3,4-trisphosphate + H2O <=> D-myo-Inositol 1,3-bisphosphate + Orthophosphate (R10950, EC 3.1.3.66). Catalysed by inositol polyphosphate-4-phosphatase: 128307079.
1D-myo-Inositol 1,3,4,5-tetrakisphosphate => 1D-myo-Inositol 1,3,4,5,6-pentakisphosphate. ATP + 1D-myo-Inositol 1,3,4,5-tetrakisphosphate <=> ADP + 1D-myo-Inositol 1,3,4,5,6-pentakisphosphate (R10953, EC 2.7.1.151). Catalysed by inositol-polyphosphate multikinase: 128306097, 128310532.
D-myo-Inositol 1,4,5-trisphosphate => 1D-myo-Inositol 1,4,5,6-tetrakisphosphate. ATP + D-myo-Inositol 1,4,5-trisphosphate <=> ADP + 1D-myo-Inositol 1,4,5,6-tetrakisphosphate (R05800, EC 2.7.1.151). Catalysed by inositol-polyphosphate multikinase: 128306097, 128310532.
1D-myo-Inositol 1,4,5,6-tetrakisphosphate => 1D-myo-Inositol 1,3,4,5,6-pentakisphosphate. ATP + 1D-myo-Inositol 1,4,5,6-tetrakisphosphate <=> ADP + 1D-myo-Inositol 1,3,4,5,6-pentakisphosphate (R05801, EC 2.7.1.151). Catalysed by inositol-polyphosphate multikinase: 128306097, 128310532.
1-Phosphatidyl-D-myo-inositol 4,5-bisphosphate => 1-Phosphatidyl-1D-myo-inositol 4-phosphate. 1-Phosphatidyl-D-myo-inositol 4,5-bisphosphate + H2O <=> 1-Phosphatidyl-1D-myo-inositol 4-phosphate + Orthophosphate (R04404, EC 3.1.3.36). Catalysed by inositol polyphosphate 5-phosphatase INPP5B/F: Ocrl (128307893); inositol polyphosphate 5-phosphatase INPP5E: INPP5E (128301894); synaptojanin: Synj (128297478).
1-Phosphatidyl-1D-myo-inositol 4-phosphate => 1-Phosphatidyl-1D-myo-inositol 3,4-bisphosphate. ATP + 1-Phosphatidyl-1D-myo-inositol 4-phosphate <=> ADP + 1-Phosphatidyl-1D-myo-inositol 3,4-bisphosphate (R05795, EC 2.7.1.154). Catalysed by phosphatidylinositol-4-phosphate 3-kinase: Pi3K68D (128307580); phosphoinositide-3-kinase regulatory subunit alpha/beta/delta: Pi3K21B (128300726).
1-Phosphatidyl-1D-myo-inositol 3,4-bisphosphate => 1-Phosphatidyl-1D-myo-inositol 3-phosphate. D-myo-Inositol 3,4-bisphosphate + H2O <=> 1D-myo-Inositol 3-phosphate + Orthophosphate (R04372, EC 3.1.3.66). Catalysed by inositol polyphosphate-4-phosphatase: 128307079.
1-Phosphatidyl-D-myo-inositol => 1-Phosphatidyl-1D-myo-inositol 3-phosphate. ATP + 1-Phosphatidyl-D-myo-inositol <=> ADP + 1-Phosphatidyl-1D-myo-inositol 3-phosphate (R03362, EC 2.7.1.137, 2.7.1.154). Catalysed by phosphatidylinositol 3-kinase: Pi3K59F (128300422); phosphatidylinositol-4-phosphate 3-kinase: Pi3K68D; phosphoinositide-3-kinase regulatory subunit alpha/beta/delta: Pi3K21B.
1-Phosphatidyl-1D-myo-inositol 3-phosphate => 1-Phosphatidyl-1D-myo-inositol 3,5-bisphosphate. ATP + 1-Phosphatidyl-1D-myo-inositol 3-phosphate <=> ADP + 1-Phosphatidyl-1D-myo-inositol 3,5-bisphosphate (R05802, EC 2.7.1.150). Catalysed by 1-phosphatidylinositol-3-phosphate 5-kinase: fab1 (128303740).
1-Phosphatidyl-1D-myo-inositol 3,5-bisphosphate => 1-Phosphatidyl-1D-myo-inositol 5-phosphate. 1-Phosphatidyl-1D-myo-inositol 3,5-bisphosphate + H2O <=> 1-Phosphatidyl-1D-myo-inositol 5-phosphate + Orthophosphate (R10928, EC 3.1.3.95). Catalysed by myotubularin-related protein 1/2: mtm (128300445); myotubularin-related protein 3/4: 128304674; myotubularin-related protein 6/7/8: Mtmr6 (128300766); myotubularin-related protein 14: EDTP (128301211).
1-Phosphatidyl-D-myo-inositol 4,5-bisphosphate => Phosphatidylinositol-3,4,5-trisphosphate. ATP + 1-Phosphatidyl-D-myo-inositol 4,5-bisphosphate <=> ADP + Phosphatidylinositol-3,4,5-trisphosphate (R04545, EC 2.7.1.153). Catalysed by phosphatidylinositol-4,5-bisphosphate 3-kinase catalytic subunit alpha/beta/delta: Pi3K92E (128306871); phosphoinositide-3-kinase regulatory subunit alpha/beta/delta: Pi3K21B.
1-Phosphatidyl-D-myo-inositol 4,5-bisphosphate => 1-Phosphatidyl-1D-myo-inositol 5-phosphate. 1-Phosphatidyl-D-myo-inositol 4,5-bisphosphate + H2O <=> 1-Phosphatidyl-1D-myo-inositol 5-phosphate + Orthophosphate (R08981, EC 3.1.3.78). Catalysed by phosphatidylinositol-4,5-bisphosphate 4-phosphatase: 128303793.
Phosphatidylinositol-3,4,5-trisphosphate => 1-Phosphatidyl-1D-myo-inositol 3,4-bisphosphate. Phosphatidylinositol-3,4,5-trisphosphate + H2O <=> 1-Phosphatidyl-1D-myo-inositol 3,4-bisphosphate + Orthophosphate (R09827, EC 3.1.3.36). Catalysed by inositol polyphosphate 5-phosphatase INPP5B/F: Ocrl; inositol polyphosphate 5-phosphatase INPP5E: INPP5E; synaptojanin: Synj.
1-Phosphatidyl-1D-myo-inositol 4-phosphate => 1,2-Diacyl-sn-glycerol + 1D-myo-Inositol 1,4-bisphosphate. 1-Phosphatidyl-1D-myo-inositol 4-phosphate + H2O <=> 1D-myo-Inositol 1,4-bisphosphate + 1,2-Diacyl-sn-glycerol (R10952, EC 3.1.4.11). Catalysed by phosphatidylinositol phospholipase C, gamma-1: sl; phosphatidylinositol phospholipase C, beta: Plc21C, norpA; phosphatidylinositol phospholipase C, epsilon: 128299755.
1-Phosphatidyl-1D-myo-inositol 4-phosphate => 1-Phosphatidyl-D-myo-inositol. 1-Phosphatidyl-1D-myo-inositol 4-phosphate + H2O <=> 1-Phosphatidyl-D-myo-inositol + Orthophosphate (R11680, EC 3.1.3.-). Catalysed by phosphatidylinositol 4-phosphatase: Sac1 (128306834); phosphatidylinositol 4-phosphatase: sp3 (128306860).
1-Phosphatidyl-D-myo-inositol => 1-Phosphatidyl-1D-myo-inositol 5-phosphate. ATP + 1-Phosphatidyl-D-myo-inositol <=> ADP + 1-Phosphatidyl-1D-myo-inositol 5-phosphate (R10951, EC 2.7.1.150). Catalysed by 1-phosphatidylinositol-3-phosphate 5-kinase: fab1.

[Other genes on the map]
128301876: calmodulin-beta-like [K02183]
Eip63F-1 (128303457): calcium-binding protein E63-1 isoform X1 [K02183]
128310467: calmodulin [K02183]
128310726: calmodulin isoform X1 [K02183]
128297517: protein kinase C, brain isozyme-like [K02677; EC 2.7.11.13]
Itpr (128300653): inositol 1,4,5-triphosphate receptor type 1 [K04958]
128296939: putative inositol monophosphatase 3 [K15759; EC 3.1.3.7]

The pathway described above: Phosphatidylinositol signaling system - Anopheles moucheti
KEGG pathway amou04070
Class: Environmental Information Processing > Signal transduction
